EMBL GEMs Flectobacillus major DSM 103: Lipids
Organism: Flectobacillus major DSM 103
7 reactions and 7 genes.
The model file names no subsystems; reactions are grouped by the subsystem or pathway that their identifiers have in BiGG, VMH, KEGG or MetaCyc, so a group may be only a fragment of its pathway.

1. Acetyl CoA C acyltransferase  decanoyl CoA (ACACT5r_1), EC 2.3.1.16
   Acetyl-CoA + Decanoyl CoA <-> 3-Oxododecanoyl-CoA + CoA  (cytosol)
   Genes: WP_044173116.1

2. Acetyl CoA C acyltransferase  dodecanoyl CoA (ACACT6r_1)
   Acetyl-CoA + Dodecanoyl CoA n C120CoA <-> 3-Oxotetradecanoyl-CoA + CoA  (cytosol)
   Genes: WP_044173116.1

3. Acyl CoA dehydrogenase  2 methylbutnoyl CoA (ACOAD20), EC 1.3.99.2
   O2 + 2 2-Methylbutanoyl-CoA -> 2 H2O + 2 Trans-2-Methylbut-2-enoyl-CoA  (cytosol)
   Genes: WP_026996177.1 or WP_044172560.1

4. Acyl CoA dehydrogenase  decanoyl CoA (ACOAD4_1), EC 1.1.1, 1.3.99.3
   NAD+ + Decanoyl CoA <-> Trans-Dec-2-enoyl-CoA + H+ + NADH  (cytosol)
   Genes: WP_044172417.1

5. Acyl CoA dehydrogenase  dodecanoyl CoA (ACOAD5_1)
   NAD+ + Dodecanoyl CoA n C120CoA <-> H+ + NADH + Trans Dodec 2 enoyl CoA  (cytosol)
   Genes: WP_044172417.1

6. 3 hydroxyacyl CoA dehydrogenase (HACOADr)
   NAD+ + 3-Hydroxy-2-methylpropanoate -> H+ + NADH + S Methylmalonate semialdehyde  (cytosol)
   Genes: WP_044173114.1

7. B-ketoacyl synthetase (n-C14:0) (KAS2), EC 2.3.1.41
   Acetyl-CoA + 17 H+ + 6 Malonyl-CoA + 12 NADPH -> 6 CO2 + 7 CoA + 5 H2O + 12 NADP+ + Tetradecanoate (n-C14:0)  (cytosol)
   Genes: WP_026998007.1 and WP_044173179.1